One subsystem of Path2Models BMID000000140999, a genome-scale metabolic model of Glaciecola sp. (strain 4H-3-7+YE-5): 15 reactions and 13 genes.
The model assigns no subsystems; reactions are grouped by the KEGG pathway of their KEGG reaction, so a group may be only a fragment of its pathway. Arrows are two-way because the pipeline did not curate directions.

1. Pyridoxamine-5'-phosphate:oxygen oxidoreductase (deaminating), EC 1.4.3.5
   H2O + pyridoxamine 5'-phosphate(1-) + dioxygen <-> NH4(+) + pyridoxal 5'-phosphate + hydrogen peroxide  (intracellular)
   Genes: Glaag_1185 or MetaCyc_GH3Q_1213_MONOMER

2. Pyridoxamine:oxygen oxidoreductase (deaminating), EC 1.4.3.5
   H2O + dioxygen + pyridoxaminium(1+) <-> NH4(+) + hydrogen peroxide + pyridoxal  (intracellular)
   Genes: Glaag_1185

3. Pyridoxine:oxygen oxidoreductase (deaminating), EC 1.1.3.12, 1.4.3.5
   dioxygen + pyridoxine <-> hydrogen peroxide + pyridoxal  (intracellular)
   Genes: Glaag_1185

4. Pyridoxine:NADP+ 4-oxidoreductase, EC 1.1.1.65
   H(+) + pyridoxal + NADPH <-> pyridoxine + NADP(+)  (intracellular)
   Genes: Glaag_1185

5. ATP:pyridoxine 5'-phosphotransferase, EC 2.7.1.-, 2.7.1.35
   H(+) + pyridoxine 5'-phosphate(2-) + ADP <-> ATP + pyridoxine  (intracellular)

6. ATP:pyridoxal 5'-phosphotransferase, EC 2.7.1.35
   H(+) + pyridoxal 5'-phosphate + ADP <-> ATP + pyridoxal  (intracellular)

7. Pyridoxine 5-phosphate:oxygen oxidoreductase, EC 1.4.3.5
   dioxygen + pyridoxine 5'-phosphate(2-) <-> pyridoxal 5'-phosphate + hydrogen peroxide  (intracellular)
   Genes: Glaag_1185 or MetaCyc_GH3Q_1213_MONOMER

8. pyridoxine 5'-phosphate synthase, EC 2.6.99.2
   H(+) + 2 H2O + pyridoxine 5'-phosphate(2-) + phosphate <-> 3-ammonio-2-oxopropyl phosphate(1-) + 1-deoxy-D-xylulose 5-phosphate(2-)  (intracellular)
   Genes: Glaag_3700 or MetaCyc_GH3Q_3778_MONOMER

9. R07406, EC 1.1.1.262
   2 H(+) + (2S)-2-amino-3-oxo-4-(phosphonatooxy)butanoate <-> 3-ammonio-2-oxopropyl phosphate(1-) + CO(2)  (intracellular)

10. ATP:pyridoxal 5'-phosphotransferase, EC 2.7.1.35
   H(+) + pyridoxamine 5'-phosphate(1-) + ADP <-> ATP + pyridoxaminium(1+)  (intracellular)

11. O-Phospho-4-hydroxy-L-threonine phospho-lyase (adding water), EC 4.2.3.1
   H2O + 4-(phosphonooxy)-L-threonine <-> 4-hydroxy-L-threonine + phosphate  (intracellular)
   Genes: Glaag_3560

12. NAD-dependent threonine 4-phosphate dehydrogenase, EC 1.1.1.262
   2 H(+) + NADH(2-) + (2S)-2-amino-3-oxo-4-(phosphonatooxy)butanoate <-> 4-(phosphonooxy)-L-threonine + NAD(+)  (intracellular)
   Genes: Glaag_0933 or MetaCyc_GH3Q_961_MONOMER

13. 4-phospho-D-erythronate:NAD+ 2-oxidoreductase, EC 1.1.1.290
   H(+) + NADH(2-) + (R)-3-hydroxy-2-oxo-4-(phosphonatoooxy)butanoate <-> 4-O-phosphonato-D-erythronate(3-) + NAD(+)  (intracellular)
   Genes: Glaag_0986 or MetaCyc_GH3Q_1014_MONOMER

14. D-erythrose 4-phosphate:NAD+ oxidoreductase, EC 1.2.1.72
   H2O + D-erythrose 4-phosphate(2-) + NAD(+) <-> 2 H(+) + NADH(2-) + 4-O-phosphonato-D-erythronate(3-)  (intracellular)
   Genes: Glaag_1022 or MetaCyc_GH3Q_1050_MONOMER

15. O-Phospho-4-hydroxy-L-threonine:2-oxoglutarate aminotransferase, EC 2.6.1.52
   2-oxoglutarate + 4-(phosphonooxy)-L-threonine <-> (R)-3-hydroxy-2-oxo-4-(phosphonatoooxy)butanoate + L-glutamate  (intracellular)
   Genes: Glaag_2520 or MetaCyc_GH3Q_2581_MONOMER

Genes: Glaag_1185, MetaCyc_GH3Q_1213_MONOMER, Glaag_3560, Glaag_0933, MetaCyc_GH3Q_961_MONOMER, Glaag_2520, MetaCyc_GH3Q_2581_MONOMER, Glaag_0986, MetaCyc_GH3Q_1014_MONOMER, Glaag_1022, MetaCyc_GH3Q_1050_MONOMER, Glaag_3700, MetaCyc_GH3Q_3778_MONOMER

Subsystem: Vitamin B6 metabolism